Glycolysis in Pseudomonas saudiphocaensis

Class: Carbohydrate degradation. Proteins placed by automatic annotation (unreviewed entries).

Sub-pathway: D-glyceraldehyde 3-phosphate and glycerone phosphate from D-glucose
Step 2 of 4: glucose-6-phosphate isomerase (EC 5.3.1.9). Genes: pgi (BN1079_03453, A0A078LY21)
  alpha-D-glucose 6-phosphate = beta-D-fructose 6-phosphate [RHEA:11816]
Step 4 of 4: fructose-bisphosphate aldolase (EC 4.1.2.13). Genes: fda (BN1079_02036, A0A078LXS8)
  beta-D-fructose 1,6-bisphosphate = D-glyceraldehyde 3-phosphate + dihydroxyacetone phosphate [RHEA:14729]

Sub-pathway: D-glyceraldehyde 3-phosphate from glycerone phosphate
Step 1 of 1: triose-phosphate isomerase (EC 5.3.1.1). Genes: tpiA (BN1079_03437, A0A078M1X5)
  D-glyceraldehyde 3-phosphate = dihydroxyacetone phosphate [RHEA:18585]

Sub-pathway: pyruvate from D-glyceraldehyde 3-phosphate
Step 2 of 5: phosphoglycerate kinase (EC 2.7.2.3). Genes: pgk (BN1079_02039, A0A078LU42)
  (2R)-3-phosphoglycerate + ATP = (2R)-3-phospho-glyceroyl phosphate + ADP [RHEA:14801]
Step 3 of 5: phosphoglycerate mutase (2,3-diphosphoglycerate-dependent) (EC 5.4.2.11); phosphoglycerate mutase (2,3-diphosphoglycerate-independent) (EC 5.4.2.12). Genes: gpmA (BN1079_02174, A0A078LQU0)
  (2R)-2-phosphoglycerate = (2R)-3-phosphoglycerate [RHEA:15901]
Step 4 of 5: phosphopyruvate hydratase (EC 4.2.1.11). Genes: eno (BN1079_01481, A0A078LSK9)
  (2R)-2-phosphoglycerate = phosphoenolpyruvate + H2O [RHEA:10164]
Step 5 of 5: pyruvate kinase (EC 2.7.1.40). Genes: pykF (BN1079_01599, A0A078LSP4), pykA (BN1079_03240, A0A078M1F7)
  pyruvate + ATP = phosphoenolpyruvate + ADP + H(+) [RHEA:18157]
